Nitrate assimilation

Organism: Cannabis sativa
Source: Plant Reactome R-CSC-1119291; GO: nitrate assimilation (GO:0042128)

Inferred computationally, by protein orthology, from the curated rice pathway; names of forms and residue numbers follow that pathway's proteins.

Part of: Inorganic nutrients metabolism

Steps (the source gives no order):

Step 1: Formation of L-Gln from L-Glu in cytosol
Inputs: NH3 + ATP + L-Glu
Outputs: ADP + L-Gln + Pi
Takes place in: cytosol
Enzyme or catalyst: LOC115715831, glutamine synthetase activity (EC 6.3.1.2)
Where:
  L-Glu = L-glutamate(1-)
  L-Gln = L-glutamine zwitterion
Leads on, in another pathway, to: L-glutamine+2-oxaloglutarate+ 2 reduced ferredoxins->2 L-glutamate+2 oxidized ferredoxins (in Glutamate biosynthesis V)

Step 2: nitrate reductase (NADH)
Inputs: H+ + NADH + NO3-
Outputs: H2O + NAD+ + Nitrite
Takes place in: cytosol
Enzyme or catalyst: LOC115713111, nitrate reductase (NADH) activity (EC 1.7.1.1)
Where:
  NO3- = nitrate

Participating genes (2): LOC115713111, LOC115715831